TRNA-queuosine biosynthesis in Spirosoma endbachense

Class: tRNA modification. Proteins placed by automatic annotation (unreviewed entries).

Member: tRNA-guanosine(34) preQ1 transglycosylase (EC 2.4.2.29). Genes: tgt (GJR95_33955, A0A6P1W2Q2)
  7-aminomethyl-7-carbaguanine + guanosine(34) in tRNA = 7-aminomethyl-7-carbaguanosine(34) in tRNA + guanine [RHEA:24104]
Member: S-adenosylmethionine:tRNA ribosyltransferase-isomerase (EC 2.4.99.17). Genes: queA (GJR95_13045, A0A6P1VW29)
  7-aminomethyl-7-carbaguanosine(34) in tRNA + S-adenosyl-L-methionine = epoxyqueuosine(34) in tRNA + adenine + L-methionine + 2 H(+) [RHEA:32155]
Member: epoxyqueuosine reductase (EC 1.17.99.6). Genes: queG (GJR95_07360, A0A6P1VP41)
  epoxyqueuosine(34) in tRNA + AH2 = queuosine(34) in tRNA + A + H2O [RHEA:32159]
